MapMan bin: Protein homeostasis > autophagy > initiation complex > accessory component ATG13
Species: Zea mays
Database: MapMan bin assignment (PLAZA 5.0)
Identifier: 19.3.1.2
Parent bin: Protein homeostasis > autophagy > initiation complex

Genes assigned to this bin (6):
- LOC100278308 (uncharacterized LOC100278308)
- LOC100275582 (uncharacterized LOC100275582)
- LOC100193032 (uncharacterized LOC100193032)
- LOC100279947 (uncharacterized LOC100279947)
- LOC103654631 (autophagy-related protein 13b)
- Zm00001eb248750
